A KEGG organism pathway
Organism: Flagellimonas marinaquae (Prokaryotes > Bacteria > Bacteroidota > Flagellimonas)
Derived from the reference map by orthology, which does not show that the pathway is active here.

Reaction sequence 1:
1) D-Glucose 1-phosphate => dTDP-glucose. dTTP + D-Glucose 1-phosphate <=> Diphosphate + dTDP-glucose (R02328, EC 2.7.7.24). Catalysed by glucose-1-phosphate thymidylyltransferase: rfbA (LDL77_09070), LDL77_09270, LDL77_13165.
2) dTDP-glucose => dTDP-4-oxo-6-deoxy-D-glucose. dTDP-glucose <=> dTDP-4-oxo-6-deoxy-D-glucose + H2O (R06513, EC 4.2.1.46). Catalysed by dTDP-glucose 4,6-dehydratase: rfbB (LDL77_09065), LDL77_09140.
3) dTDP-4-oxo-6-deoxy-D-glucose <=> dTDP-4-dehydro-beta-L-rhamnose (R06514, EC 5.1.3.13). Catalysed by dTDP-4-dehydrorhamnose 3,5-epimerase: rfbC (LDL77_09075).
4) dTDP-4-dehydro-beta-L-rhamnose => dTDP-L-rhamnose. dTDP-L-rhamnose + NADP+ <=> dTDP-4-dehydro-beta-L-rhamnose + NADPH + H+ (R02777, EC 1.1.1.133). Catalysed by dTDP-4-dehydrorhamnose reductase: rfbD (LDL77_09060).

Further reactions:
* D-Glucose 1-phosphate <=> D-Glucose 6-phosphate (R08639, EC 5.4.2.2). Catalysed by phosphoglucomutase: LDL77_00530.
* D-Glucose => D-Glucose 6-phosphate. ATP + D-Glucose <=> ADP + D-Glucose 6-phosphate (R00299, EC 2.7.1.2). Catalysed by glucokinase: LDL77_01460, LDL77_11475, LDL77_16340.

Compounds on the reference map, across all species:
D-Glucose; D-Glucose 6-phosphate; D-Glucose 1-phosphate; myo-Inositol; Streptomycin; dTDP-4-dehydro-beta-L-rhamnose; 2,4,6/3,5-Pentahydroxycyclohexanone; dTDP-glucose; Streptidine 6-phosphate; Streptomycin 6-phosphate; 1-Amino-1-deoxy-scyllo-inositol; Dihydrostreptomycin 6-phosphate; 1-Amino-1-deoxy-scyllo-inositol 4-phosphate; 1-Guanidino-1-deoxy-scyllo-inositol 4-phosphate; 1D-1-Guanidino-3-amino-1,3-dideoxy-scyllo-inositol; dTDP-L-rhamnose; dTDP-L-dihydrostreptose; 1D-myo-Inositol 3-phosphate; 1-Guanidino-1-deoxy-scyllo-inositol; 1D-1-Guanidino-1-deoxy-3-dehydro-scyllo-inositol; O-(1->4)-alpha-L-Dihydrostreptosyl-streptidine 6-phosphate; NDP-N-methyl-L-glucosamine; N1-Amidinostreptamine 6-phosphate; dTDP-4-oxo-6-deoxy-D-glucose

Name of this pathway: Streptomycin biosynthesis - Flagellimonas marinaquae
KEGG pathway maqi00521
Class: Metabolism > Biosynthesis of other secondary metabolites

Streptomycin is an aminocyclitol-aminoglycoside antibiotic produced by Streptomyces griseus. Streptomycin consists of aminocyclitol (streptidine), 6-deoxyhexose (streptose), and N-methyl-L-glucosamine moieties, which are formed by independent biosynthetic pathways. All of the moieties are derived from D-glucose. The streptidine moiety is synthesized via myo-inositol, which is then oxidized at C-1 and transaminated to give scyllo-inosamine. After phosphorylation, the compound is transamidinated by arginine. The same procedure is repeated at the C-3 position. The streptose moiety is made from D-glucose via a dTDP-glucose pathway. The exact biosynthetic route for the N-methyl-L-glucosamine moiety is unknown, though the biosynthetic gene cluster have been proposed.

Modules complete in this genome:
* dTDP-L-Rha biosynthesis, Glc-1P => dTDP-L-Rha (M00793)

Related pathways:
* Polyketide sugar unit biosynthesis
